Caprolactam degradation - Legionella waltersii
KEGG pathway lwa00930
Organism: Legionella waltersii (Prokaryotes > Bacteria > other Gammaproteobacteria > Legionella)
Projected from a reference pathway through KEGG orthologs, so not all of it need apply to this organism.
Class: Metabolism > Xenobiotics biodegradation and metabolism

Reactions
- 5-Carboxy-2-pentenoyl-CoA => (3S)-3-Hydroxyadipyl-CoA. 5-Carboxy-2-pentenoyl-CoA + H2O <=> (3S)-3-Hydroxyadipyl-CoA (R06942, EC 4.2.1.17). Catalysed by 3-hydroxyacyl-CoA dehydrogenase / enoyl-CoA hydratase / 3-hydroxybutyryl-CoA epimerase: yfcX (SAMEA4504053_1824).
- (3S)-3-Hydroxyadipyl-CoA => 3-Oxoadipyl-CoA. (3S)-3-Hydroxyadipyl-CoA + NAD+ <=> 3-Oxoadipyl-CoA + NADH + H+ (R06941, EC 1.1.1.35). Catalysed by 3-hydroxyacyl-CoA dehydrogenase / enoyl-CoA hydratase / 3-hydroxybutyryl-CoA epimerase: yfcX.
- Cyclohexane => Cyclohexanol. Cyclohexane + Oxygen + NADH + H+ <=> Cyclohexanol + NAD+ + H2O (R06945, EC 1.14.15.3). Catalysed by alkane 1-monooxygenase: alkB1 (SAMEA4504053_3509).
